UDP-alpha-D-glucuronate biosynthesis in Streptomyces caeruleatus

Class: Nucleotide-sugar biosynthesis. Proteins placed by automatic annotation (unreviewed entries).

Sub-pathway: UDP-alpha-D-glucuronate from UDP-alpha-D-glucose
Step 1 of 1: UDP-glucose 6-dehydrogenase (EC 1.1.1.22). Genes: AQJ67_40170 (A0A117RIE6), AQJ67_28125 (A0A117RM08)
  UDP-alpha-D-glucose + 2 NAD(+) + H2O = UDP-alpha-D-glucuronate + 2 NADH + 3 H(+) [RHEA:23596]
